RNA biosynthesis > transcriptional regulation > C2C2 transcription factor superfamily > transcription factor (DOF)
Pisum sativum, MapMan bin assignment (PLAZA 5.0)

Identifier: 15.5.1.5
Parent bin: RNA biosynthesis > transcriptional regulation > C2C2 transcription factor superfamily

Genes assigned to this bin (37):
- Psat0s29g0080
- Psat0s3476g0080
- Psat0s5063g0040
- Psat0s5999g0040
- Psat1g073000
- Psat1g088840
- Psat1g088880
- Psat1g126000
- Psat1g197640
- Psat1g203840
- Psat1g204280
- Psat1g205720
- Psat2g102080
- Psat2g118080
- Psat2g118560
- Psat2g118600
- Psat2g118680
- Psat3g086000
- Psat3g143160
- Psat3g181240
- Psat3g197760
- Psat4g046000
- Psat4g088840
- Psat4g117640
- Psat4g193560
- Psat4g215160
- Psat5g080440
- Psat5g114920
- Psat5g277000
- Psat5g283680
- Psat6g053960
- Psat7g112080
- Psat7g115280
- Psat7g135960
- Psat7g217400
- Psat7g222280
- Psat7g232360
